Riboflavin metabolism - Photorhabdus laumondii subsp. laumondii TTO1
KEGG pathway plu00740
Organism: Photorhabdus laumondii subsp. laumondii TTO1 (Prokaryotes > Bacteria > Enterobacteria > Photorhabdus)
Projected from a reference pathway through KEGG orthologs, so not all of it need apply to this organism.
Class: Metabolism > Metabolism of cofactors and vitamins

Riboflavin biosynthesis, plants and bacteria, GTP => riboflavin/FMN/FAD (module M00125, complete in this genome):
Step 1: GTP => 2,5-Diamino-6-(5-phospho-D-ribosylamino)pyrimidin-4(3H)-one. GTP + 4 H2O <=> Formate + 2,5-Diamino-6-(5-phospho-D-ribosylamino)pyrimidin-4(3H)-one + 2 Orthophosphate (R00425, EC 3.5.4.25). Catalysed by GTP cyclohydrolase II: unnamed protein product (plu2474), ribA (plu2431).
Step 2: 2,5-Diamino-6-(5-phospho-D-ribosylamino)pyrimidin-4(3H)-one => 5-Amino-6-(5'-phosphoribosylamino)uracil. 2,5-Diamino-6-(5-phospho-D-ribosylamino)pyrimidin-4(3H)-one + H2O <=> 5-Amino-6-(5'-phosphoribosylamino)uracil + Ammonia (R03459, EC 3.5.4.26). Catalysed by diaminohydroxyphosphoribosylaminopyrimidine deaminase / 5-amino-6-(5-phosphoribosylamino)uracil reductase: ribD (plu3899).
Step 3: 5-Amino-6-(5'-phosphoribosylamino)uracil => 5-Amino-6-(5'-phospho-D-ribitylamino)uracil. 5-Amino-6-(5'-phospho-D-ribitylamino)uracil + NADP+ <=> 5-Amino-6-(5'-phosphoribosylamino)uracil + NADPH + H+ (R03458, EC 1.1.1.193). Catalysed by diaminohydroxyphosphoribosylaminopyrimidine deaminase / 5-amino-6-(5-phosphoribosylamino)uracil reductase: ribD.
Step 4: 5-Amino-6-(5'-phospho-D-ribitylamino)uracil => 5-Amino-6-(1-D-ribitylamino)uracil. 5-Amino-6-(5'-phospho-D-ribitylamino)uracil + H2O <=> 5-Amino-6-(1-D-ribitylamino)uracil + Orthophosphate (R07280, EC 3.1.3.104). Catalysed by FMN hydrolase / 5-amino-6-(5-phospho-D-ribitylamino)uracil phosphatase: unnamed protein product (plu4637).
Step 5: New starting compound: D-Ribulose 5-phosphate => L-3,4-Dihydroxybutan-2-one 4-phosphate. D-Ribulose 5-phosphate <=> L-3,4-Dihydroxybutan-2-one 4-phosphate + Formate (R07281, EC 4.1.99.12). Catalysed by 3,4-dihydroxy 2-butanone 4-phosphate synthase: ribB (plu3963).
Step 6: 5-Amino-6-(1-D-ribitylamino)uracil + L-3,4-Dihydroxybutan-2-one 4-phosphate => 6,7-Dimethyl-8-(D-ribityl)lumazine. 5-Amino-6-(1-D-ribitylamino)uracil + L-3,4-Dihydroxybutan-2-one 4-phosphate <=> 6,7-Dimethyl-8-(D-ribityl)lumazine + 2 H2O + Orthophosphate (R04457, EC 2.5.1.78). Catalysed by 6,7-dimethyl-8-ribityllumazine synthase: ribH (plu3898).
Step 7: 6,7-Dimethyl-8-(D-ribityl)lumazine => Riboflavin. 2 6,7-Dimethyl-8-(D-ribityl)lumazine <=> Riboflavin + 5-Amino-6-(1-D-ribitylamino)uracil (R00066, EC 2.5.1.9). Catalysed by riboflavin synthase: ribE (plu2610), unnamed protein product (plu3812).
Step 8: Riboflavin => FMN. ATP + Riboflavin <=> ADP + FMN (R00549, EC 2.7.1.26). Catalysed by riboflavin kinase / FMN adenylyltransferase: ribF (plu0590).
Step 9: FMN => FAD. ATP + FMN <=> Diphosphate + FAD (R00161, EC 2.7.7.2). Catalysed by riboflavin kinase / FMN adenylyltransferase: ribF.

Further reactions:
* FMN => Riboflavin. FMN + H2O <=> Riboflavin + Orthophosphate (R00548, EC 3.1.3.102). Catalysed by FMN hydrolase / 5-amino-6-(5-phospho-D-ribitylamino)uracil phosphatase: unnamed protein product.
* Riboflavin => Reduced riboflavin. Reduced riboflavin + NADP+ <=> Riboflavin + NADPH + H+ (R05707, EC 1.5.1.41). Catalysed by NAD(P)H-flavin reductase: fre (plu4404).
* FMN => Reduced FMN. Reduced FMN + NAD+ <=> FMN + NADH + H+ (R05705, EC 1.5.1.36, 1.5.1.41). Catalysed by flavin reductase (NADH): hpaC (plu0974); NAD(P)H-flavin reductase: fre.
* Dimethylallyl phosphate + Reduced FMN => Prenylated FMNH2. Dimethylallyl phosphate + Reduced FMN <=> Prenylated FMNH2 + Orthophosphate (R11225, EC 2.5.1.129). Catalysed by flavin prenyltransferase: ubiX (plu3166).
* Riboflavin => Reduced riboflavin. Reduced riboflavin + NAD+ <=> Riboflavin + NADH + H+ (R09750, EC 1.5.1.36, 1.5.1.41). Catalysed by flavin reductase (NADH): hpaC; NAD(P)H-flavin reductase: fre.
* FAD => FADH2. FADH2 + NAD+ <=> FAD + NADH + H+ (R09748, EC 1.5.1.36). Catalysed by flavin reductase (NADH): hpaC.
* Dimethylallyl diphosphate => Dimethylallyl phosphate. Dimethylallyl diphosphate + H2O <=> Dimethylallyl phosphate + Orthophosphate (R12896, EC 3.6.1.-). Catalysed by ADP-ribose diphosphatase: nudF (plu3953); phosphatase NudJ: unnamed protein product (plu2803).

Modules complete in this genome:
* Riboflavin biosynthesis, plants and bacteria, GTP => riboflavin/FMN/FAD (M00125)
